Organism: Telmatocola sphagniphila. Proteins placed by automatic annotation (unreviewed entries).

Sub-pathway: CO(2) and NH(3) from urea (urease route)
Step 1 of 1: urease (EC 3.5.1.5). Genes: ureA (KIH39_09345, A0A8E6B906), ureC (KIH39_09335, A0A8E6EWK9), ureB (KIH39_09340, A0A8E6F031)
  urea + 2 H2O + H(+) = hydrogencarbonate + 2 NH4(+) [RHEA:20557]

Pathway: urea degradation (nitrogen metabolism) in Telmatocola sphagniphila.
